Tricarboxylic acid cycle in Metabacillus mangrovi

Class: Carbohydrate metabolism. Proteins placed by automatic annotation (unreviewed entries).

Sub-pathway: (S)-malate from fumarate
Step 1 of 1: fumarate hydratase (EC 4.2.1.2). Genes: fumC (GKZ89_11005, A0A7X2S5A8)
  (S)-malate = fumarate + H2O [RHEA:12460]

Sub-pathway: oxaloacetate from (S)-malate (quinone route)
Step 1 of 1: malate dehydrogenase (quinone) (EC 1.1.5.4). Genes: mqo (GKZ89_15090, A0A7X2S7B4)
  (S)-malate + a quinone = a quinol + oxaloacetate [RHEA:46012]

Sub-pathway: isocitrate from oxaloacetate
Step 1 of 2: citrate synthase (unknown stereospecificity) (EC 2.3.3.16); citrate (Si)-synthase (EC 2.3.3.1). Genes: citZ (GKZ89_05585, A0A7X2V3Z7)
  oxaloacetate + acetyl-CoA + H2O = citrate + CoA + H(+) [RHEA:16845]
Step 2 of 2: aconitate hydratase (EC 4.2.1.3). Genes: acnA (GKZ89_00375, A0A7X2S0U5)
  citrate = D-threo-isocitrate [RHEA:10336]

Sub-pathway: succinate from succinyl-CoA (ligase route)
Step 1 of 1: succinate--CoA ligase (ADP-forming) (EC 6.2.1.5); succinate--CoA ligase (GDP-forming) (EC 6.2.1.4). Genes: sucC (GKZ89_04845, A0A7X2S2Z0), sucD (GKZ89_04850, A0A7X2S305)
  succinate + ATP + CoA = succinyl-CoA + ADP + phosphate [RHEA:17661]
  GTP + succinate + CoA = succinyl-CoA + GDP + phosphate [RHEA:22120]
